Lysine metabolism in Marinovum algicola DG 898
Subsystem of EMBL GEMs Marinovum algicola DG 898, a genome-scale metabolic model of Marinovum algicola DG 898. It holds 16 reactions and 11 genes.
The model file names no subsystems; reactions are grouped by the subsystem or pathway that their identifiers have in BiGG, VMH, KEGG or MetaCyc, so a group may be only a fragment of its pathway.

1. Lysine oxygenase, EC 1.13.12.2
   L-Lysine + O2 -> CO2 + H+ + H2O + 5-Aminopentanamide  (cytosol)

2. APENTAMAH, EC 3.5.1.30
   H2O + 5-Aminopentanamide -> 5-Aminopentanoate + Ammonia  (cytosol)
   Genes: WP_048530731.1

3. 5-aminopentanoate:2-oxoglutarate aminotransferase, EC 2.6.1.48
   2-Oxoglutarate + 5-Aminopentanoate <-> L-Glutamate + 5-Oxopentanoate  (cytosol)
   Genes: WP_082154421.1

4. 2 aminoadipate transaminase, EC 2.6.1.39
   L-Glutamate + 2 Oxoadipate <-> 2-Oxoglutarate + L 2 Aminoadipate  (cytosol)

5. Glutarate-semialdehyde:NAD+ oxidoreductase, EC 1.2.1.20
   H2O + NAD+ + 5-Oxopentanoate -> 2 H+ + NADH + Glutarate  (cytosol)
   Genes: BMW90_RS04720 or BMW90_RS09830 or WP_048535309.1

6. Glutaryl-CoA synthetase, EC 6.2.1.6
   ATP + CoA + Glutarate -> ADP + Phosphate + Glutaryl-CoA  (cytosol)
   Genes: WP_048532702.1

7. Glutaryl-CoA dehydrogenase (citosol), EC 1.3.99.7
   FAD + H+ + Glutaryl-CoA -> Crotonoyl-CoA + CO2 + FADH2  (cytosol)
   Genes: WP_048531754.1

8. Lysine racemase, EC 5.1.1.9
   L-Lysine <-> D-Lysine  (cytosol)

9. D Lysinepyruvate aminotransferase
   Pyruvate + D-Lysine <-> D-Alanine + 6-Amino-2-oxohexanoate  (cytosol)

10. PPD2CSPp spontaneous cyclization reaction
   6-Amino-2-oxohexanoate <-> H2O + Delta1-Piperideine-2-carboxylate  (cytosol)

11. L PipecolateNADP 2 oxidoreductase, EC 1.5.1.21
   H+ + NADPH + Delta1-Piperideine-2-carboxylate -> NADP+ + L-Pipecolate  (cytosol)
   Genes: WP_053083339.1

12. L Pipecolateoxygen 1 6 oxidoreductase, EC 1.5.3.7
   O2 + L-Pipecolate -> H+ + Hydrogen peroxide + 2,3,4,5-Tetrahydropyridine-2-carboxylate  (cytosol)
   Genes: BMW90_RS04545

13. AAPSAS, EC 1.2.1.31, 1.4.1.18
   H+ + H2O + 2,3,4,5-Tetrahydropyridine-2-carboxylate <-> L 2 Aminoadipate 6 semialdehyde  (cytosol)

14. L-aminoadipate-semialdehyde dehydrogenase (NADH), EC 1.2.1.31
   H2O + NAD+ + L 2 Aminoadipate 6 semialdehyde -> 2 H+ + NADH + L 2 Aminoadipate  (cytosol)

15. 2 Oxoadipatelipoamde 2 oxidoreductase decarboxylating and acceptor succinylating, EC 1.2.4.2
   H+ + 2 Oxoadipate + Lipoamide -> CO2 + S-Glutaryldihydrolipoamide  (cytosol)
   Genes: WP_048532706.1

16. Glutaryl CoAdihydrolipoamide S succinyltransferase, EC 2.3.1.61
   CoA + S-Glutaryldihydrolipoamide -> Dihydrolipoamide + Glutaryl-CoA  (cytosol)
   Genes: BMW90_RS09595